Organism: Streptomyces cyaneochromogenes. Proteins placed by automatic annotation (unreviewed entries).

Member: UDP-N-acetylglucosamine diphosphorylase (EC 2.7.7.23); glucosamine-1-phosphate N-acetyltransferase (EC 2.3.1.157). Genes: glmU (EJ357_18850, A0A3Q9ETC6)
  N-acetyl-alpha-D-glucosamine 1-phosphate + UTP + H(+) = UDP-N-acetyl-alpha-D-glucosamine + diphosphate [RHEA:13509]
  alpha-D-glucosamine 1-phosphate + acetyl-CoA = N-acetyl-alpha-D-glucosamine 1-phosphate + CoA + H(+) [RHEA:13725]

Pathway: LPS lipid A biosynthesis (bacterial outer membrane biogenesis) in Streptomyces cyaneochromogenes.
